Organism: Zea mays
Source: MapMan bin assignment (PLAZA 5.0)

Genes assigned to this bin (8):
- LOC103641688 (ATP sulfurylase 1, chloroplastic)
- LOC103625889 (ATP-sulfurylase 3, chloroplastic-like)
- LOC103643994 (ATP-sulfurylase 3, chloroplastic-like)
- LOC100281036 (bifunctional 3-phosphoadenosine 5-phosphosulfate synthetase 2)
- Zm00001eb223740
- LOC103637465 (ATP sulfurylase 1, chloroplastic)
- Zm00001eb049210
- Zm00001eb402870

MapMan bin: Nutrient uptake > sulfur assimilation > sulfate assimilation > ATP sulfurylase (APS)
Identifier: 25.2.1.1
Parent bin: Nutrient uptake > sulfur assimilation > sulfate assimilation
